A KEGG organism pathway
Organism: Durio zibethinus (durian) (Eukaryotes > Plants > Eudicots > Mallow family)
Derived from the reference map by orthology, which does not show that the pathway is active here.

## Reactions
  Apigenin => Luteolin. Apigenin + [Reduced NADPH---hemoprotein reductase] + Oxygen <=> Luteolin + [Oxidized NADPH---hemoprotein reductase] + H2O (R06537, EC 1.14.14.81, 1.14.14.82). Catalysed by flavonoid 3'-monooxygenase: 111289514, 111290609, 111303535; flavonoid 3',5'-hydroxylase: 111285769, 111302423, 111304415.
  Luteolin => Chrysoeriol. S-Adenosyl-L-methionine + Luteolin <=> S-Adenosyl-L-homocysteine + Chrysoeriol (R03587, EC 2.1.1.42). Catalysed by caffeic acid 3-O-methyltransferase / acetylserotonin O-methyltransferase / flavone 3'-O-methyltransferase: 111277023, 111277024, 111279472, 111279932, OMT1 (111289581), 111294125, 111295573, 111296804, 111297033, 111298242, 111302720, 111302721.
  Kaempferol => Quercetin. Kaempferol + [Reduced NADPH---hemoprotein reductase] + Oxygen <=> Quercetin + [Oxidized NADPH---hemoprotein reductase] + H2O (R06538, EC 1.14.14.81, 1.14.14.82). Catalysed by flavonoid 3'-monooxygenase: 111289514, 111290609, 111303535; flavonoid 3',5'-hydroxylase: 111285769, 111302423, 111304415.
  Isoquercitrin => Rutin. Isoquercitrin + UDP-L-rhamnose <=> Rutin + UDP (R04900, EC 2.4.1.159). Catalysed by flavonol-3-O-glucoside L-rhamnosyltransferase: 111313488.
  Isoquercitrin => Quercetin 3-O-beta-D-glucosyl-(1->2)-beta-D-glucoside. Isoquercitrin + UDP-glucose <=> Quercetin 3-O-beta-D-glucosyl-(1->2)-beta-D-glucoside + UDP (R06812, EC 2.4.1.239). Catalysed by flavonol-3-O-glucoside/galactoside glucosyltransferase: 111308706.
  Quercetin => Myricetin. Quercetin + [Reduced NADPH---hemoprotein reductase] + Oxygen <=> Myricetin + [Oxidized NADPH---hemoprotein reductase] + H2O (R10258, EC 1.14.14.81). Catalysed by flavonoid 3',5'-hydroxylase: 111285769, 111302423, 111304415.
  Myricetin => Laricitrin. Myricetin + S-Adenosyl-L-methionine <=> Laricitrin + S-Adenosyl-L-homocysteine (R06815, EC 2.1.1.267). Catalysed by flavonoid O-methyltransferase: 111282216, 111288157, 111317993.
  Laricitrin => Syringetin. Laricitrin + S-Adenosyl-L-methionine <=> Syringetin + S-Adenosyl-L-homocysteine (R06816, EC 2.1.1.267). Catalysed by flavonoid O-methyltransferase: 111282216, 111288157, 111317993.
  Kaempferol 3-O-glucoside => Kaempferol 3-O-beta-D-glucosyl-(1->2)-beta-D-glucoside. Kaempferol 3-O-glucoside + UDP-glucose <=> Kaempferol 3-O-beta-D-glucosyl-(1->2)-beta-D-glucoside + UDP (R06804, EC 2.4.1.239). Catalysed by flavonol-3-O-glucoside/galactoside glucosyltransferase: 111308706.
  Kaempferol 3-O-glucoside => Kaempferol-3-O-rutinoside. Kaempferol 3-O-glucoside + UDP-L-rhamnose <=> Kaempferol-3-O-rutinoside + UDP (R12046, EC 2.4.1.159). Catalysed by flavonol-3-O-glucoside L-rhamnosyltransferase: 111313488.
  Kaempferol-3-O-galactoside => Kaempferol 3-O-beta-D-glucosylgalactoside. Kaempferol-3-O-galactoside + UDP-glucose <=> Kaempferol 3-O-beta-D-glucosylgalactoside + UDP (R08128, EC 2.4.1.-). Catalysed by flavonol-3-O-glucoside/galactoside glucosyltransferase: 111308706.

Name of this pathway: Flavone and flavonol biosynthesis - Durio zibethinus (durian)
KEGG pathway dzi00944
Class: Metabolism > Biosynthesis of other secondary metabolites
